Organism: Methylibium petroleiphilum PM1, genome GCF_000015725.1 (Betaproteobacteria); 11 of 12 orthologous groups of one pathway present.

- MetL1, Aspartate kinase (COG0527; EC 2.7.2.4): MPE_RS12365 (WP_036231489.1, 426 aa)
  L-aspartate + ATP = 4-phospho-L-aspartate + ADP
- Asd, Aspartate-semialdehyde dehydrogenase (COG0136; EC 1.2.1.11): MPE_RS10905 (WP_011829754.1, 375 aa)
  L-aspartate 4-semialdehyde + phosphate + NADP(+) = 4-phospho-L-aspartate + NADPH + H(+)
- DapA, 4-hydroxy-tetrahydrodipicolinate synthase (COG0329; EC 4.3.3.7): MPE_RS12915 (WP_011830148.1, 293 aa)
  L-aspartate 4-semialdehyde + pyruvate = (2S,4S)-4-hydroxy-2,3,4,5-tetrahydrodipicolinate + H2O + H(+)
- DapB, 4-hydroxy-tetrahydrodipicolinate reductase (COG0289; EC 1.17.1.8): MPE_RS01095 (WP_011827822.1, 276 aa)
  (1) (S)-2,3,4,5-tetrahydrodipicolinate + NAD(+) + H2O = (2S,4S)-4-hydroxy-2,3,4,5-tetrahydrodipicolinate + NADH + H(+). (2) (S)-2,3,4,5-tetrahydrodipicolinate + NADP(+) + H2O = (2S,4S)-4-hydroxy-2,3,4,5-tetrahydrodipicolinate + NADPH + H(+)
- DapD, Tetrahydrodipicolinate N-succinyltransferase (COG2171; EC 2.3.1.117): MPE_RS09095 (WP_011829402.1, 275 aa)
  (S)-2,3,4,5-tetrahydrodipicolinate + succinyl-CoA + H2O = (S)-2-succinylamino-6-oxoheptanedioate + CoA
- AbgB, N-acetyldiaminopimelate deacetylase (COG1473; EC 3.5.1.47): MPE_RS15605 (WP_011830668.1, 397 aa)
  N-acetyl-(2S,6S)-2,6-diaminopimelate + H2O = (2S,6S)-2,6-diaminopimelate + acetate
- DapF, Diaminopimelate epimerase (COG0253; EC 5.1.1.7): MPE_RS16385 (WP_011830821.1, 296 aa)
  (2S,6S)-2,6-diaminopimelate = meso-2,6-diaminopimelate
- LysA, Diaminopimelate decarboxylase (COG0019; EC 4.1.1.20): MPE_RS15725 (WP_011830692.1, 424 aa)
  meso-2,6-diaminopimelate + H(+) = L-lysine + CO2
- ARO8, 2-aminoadipate aminotransferase (COG1167; EC 2.6.1.39): MPE_RS00905 (WP_011827784.1, 474 aa), MPE_RS00920 (WP_011827787.1, 402 aa), MPE_RS03755 (WP_011828352.1, 476 aa), MPE_RS10295 (WP_011829636.1, 444 aa), MPE_RS12305 (WP_083767973.1, 486 aa), MPE_RS12330 (WP_011830034.1, 489 aa), MPE_RS17600 (WP_036232904.1, 459 aa)
  L-2-aminoadipate + 2-oxoglutarate = 2-oxoadipate + L-glutamate
- LysX, LysW-2-aminoadipate ligase (COG0189; EC 6.3.2.43): MPE_RS00890 (WP_011827781.1, 316 aa), MPE_RS13155 (WP_011830194.1, 306 aa)
  [amino-group carrier protein]-C-terminal-L-glutamate + L-2-aminoadipate + ATP = [amino-group carrier protein]-C-terminal-N-(1,4-dicarboxybutan-1-yl)-L-glutamine + ADP + phosphate + H(+)
- Lys2b, 2-aminoadipate reductase (COG3320; EC 1.2.1.31): MPE_RS02465 (WP_011828091.1, 668 aa)
  (1) (S)-2-amino-6-oxohexanoate + NADP(+) + H2O = L-2-aminoadipate + NADPH + 2 H(+). (2) (S)-2-amino-6-oxohexanoate + NAD(+) + H2O = L-2-aminoadipate + NADH + 2 H(+)
Not found in this genome: Saccharopine reductase (COG1748)

Pathway or system: Lysine biosynthesis.
